Pathway: Cysteine and methionine metabolism - Maylandia zebra (zebra mbuna)
KEGG pathway mze00270
Organism: Maylandia zebra (zebra mbuna) (Eukaryotes > Animals > Fishes > other Teleostei)
Genes are placed on KEGG's reference pathway by orthology. The organism may not use every step.
Class: Metabolism > Amino acid metabolism

Cysteine and methionine are sulfur-containing amino acids. Cysteine is synthesized from serine through different pathways in different organism groups. In bacteria and plants, cysteine is converted from serine (via acetylserine) by transfer of hydrogen sulfide. In animals, methionine-derived homocysteine is used as sulfur source and its condensation product with serine (cystathionine) is converted to cysteine. Cysteine is metabolized to pyruvate in multiple routes. Methionine is an essential amino acid, which animals cannot synthesize. In bacteria and plants, methionine is synthesized from aspartate. S-Adenosylmethionine (SAM), synthesized from methionine and ATP, is a methyl group donor in many important transfer reactions including DNA methylation for regulation of gene expression. SAM may also be used to regenerate methionine in the methionine salvage pathway.

Methionine salvage pathway (module M00034, complete in this genome)
1. L-Methionine => S-Adenosyl-L-methionine. Orthophosphate + Diphosphate + S-Adenosyl-L-methionine <=> ATP + L-Methionine + H2O (R00177, EC 2.5.1.6). Catalysed by S-adenosylmethionine synthetase: 101487602, mat2al (101466580), mat2aa (101482841), mat1a (101477745), mat2b (101464146), 112429673, mat2ab (101478089).
2. S-Adenosyl-L-methionine => S-Adenosylmethioninamine. S-Adenosyl-L-methionine + H+ <=> S-Adenosylmethioninamine + CO2 (R00178, EC 4.1.1.50). Catalysed by S-adenosylmethionine decarboxylase: amd1 (101481703).
3. S-Adenosylmethioninamine => 5'-Methylthioadenosine. S-Adenosylmethioninamine + Putrescine <=> 5'-Methylthioadenosine + Spermidine (R01920, EC 2.5.1.16). Catalysed by spermidine synthase: srm (101486619).
4. 5'-Methylthioadenosine => 5-Methylthio-D-ribose. Reaction R01401. No gene is listed for this step.
5. 5-Methylthio-D-ribose => S-Methyl-5-thio-D-ribose 1-phosphate. Reaction R04143. No gene is listed for this step.
Alternative to steps 4-5: 5'-Methylthioadenosine => S-Methyl-5-thio-D-ribose 1-phosphate. 5'-Methylthioadenosine + Orthophosphate <=> Adenine + S-Methyl-5-thio-D-ribose 1-phosphate (R01402, EC 2.4.2.28). Catalysed by 5'-methylthioadenosine phosphorylase: mtap (101472535); purine-nucleoside/S-methyl-5'-thioadenosine phosphorylase / adenosine deaminase: lacc1 (101477327).
6. S-Methyl-5-thio-D-ribose 1-phosphate <=> S-Methyl-5-thio-D-ribulose 1-phosphate (R04420, EC 5.3.1.23). Catalysed by methylthioribose-1-phosphate isomerase: mri1 (101465585).
7. S-Methyl-5-thio-D-ribulose 1-phosphate => 2,3-Diketo-5-methylthiopentyl-1-phosphate. S-Methyl-5-thio-D-ribulose 1-phosphate <=> 2,3-Diketo-5-methylthiopentyl-1-phosphate + H2O (R07392, EC 4.2.1.109). Catalysed by methylthioribulose-1-phosphate dehydratase: apip (101470528).
8. 2,3-Diketo-5-methylthiopentyl-1-phosphate => 2-Hydroxy-3-keto-5-methylthiopentenyl-1-phosphate. Reaction R07393. No gene is listed for this step.
9. 2-Hydroxy-3-keto-5-methylthiopentenyl-1-phosphate => 1,2-Dihydroxy-5-(methylthio)pent-1-en-3-one. Reaction R07394. No gene is listed for this step.
Alternative to steps 8-9: 2,3-Diketo-5-methylthiopentyl-1-phosphate => 1,2-Dihydroxy-5-(methylthio)pent-1-en-3-one. 2,3-Diketo-5-methylthiopentyl-1-phosphate + H2O <=> 1,2-Dihydroxy-5-(methylthio)pent-1-en-3-one + Orthophosphate (R07395, EC 3.1.3.77). Catalysed by enolase-phosphatase E1: enoph1 (101466298).
10. 1,2-Dihydroxy-5-(methylthio)pent-1-en-3-one => 4-Methylthio-2-oxobutanoic acid. 1,2-Dihydroxy-5-(methylthio)pent-1-en-3-one + Oxygen <=> 4-Methylthio-2-oxobutanoic acid + Formate (R07364, EC 1.13.11.54). Catalysed by 1,2-dihydroxy-3-keto-5-methylthiopentene dioxygenase: adi1 (101476590).
11. 4-Methylthio-2-oxobutanoic acid => L-Methionine. 4-Methylthio-2-oxobutanoic acid + L-Glutamate <=> L-Methionine + 2-Oxoglutarate (R07396, EC 2.6.1.5). Catalysed by tyrosine aminotransferase: tat (101484403).

Methionine degradation (module M00035, complete in this genome)
1. L-Methionine => S-Adenosyl-L-methionine. Reaction R00177 (101487602, mat2al, mat2aa, mat1a, mat2b, 112429673, mat2ab), as in step 1 of module M00034.
2. S-Adenosyl-L-methionine => S-Adenosyl-L-homocysteine. S-Adenosyl-L-methionine + DNA cytosine <=> S-Adenosyl-L-homocysteine + 5-Methylcytosine in DNA (R04858, EC 2.1.1.37). Catalysed by DNA (cytosine-5)-methyltransferase 1: dnmt1 (101465655); DNA (cytosine-5)-methyltransferase 3: 101476133, dnmt3ab (101471420); DNA (cytosine-5)-methyltransferase 3B: 101473965, dnmt3bb.1 (101463990), dnmt3ba (101481520).
3. S-Adenosyl-L-homocysteine => L-Homocysteine. S-Adenosyl-L-homocysteine + H2O <=> Adenosine + L-Homocysteine (R00192, EC 3.13.2.1). Catalysed by adenosylhomocysteinase: 101475912, ahcy (101481435), 101469478, ahcyl1 (101485913), ahcyl2b (101468900).
4. L-Serine + L-Homocysteine => L-Cystathionine. L-Serine + L-Homocysteine <=> L-Cystathionine + H2O (R01290, EC 4.2.1.22). Catalysed by cystathionine beta-synthase: 101487143, 106674481, 101479719.

Further reactions
L-Cystathionine => L-Homocysteine. L-Cystathionine + H2O <=> L-Homocysteine + Ammonia + Pyruvate (R01286, EC 4.4.1.13). Catalysed by kynurenine---oxoglutarate transaminase / cysteine-S-conjugate beta-lyase / glutamine---phenylpyruvate transaminase: kyat1 (101466800), kyat3 (101486988).
L-Homocysteine => L-Methionine. 5-Methyltetrahydrofolate + L-Homocysteine <=> Tetrahydrofolate + L-Methionine (R00946, EC 2.1.1.13). Catalysed by 5-methyltetrahydrofolate--homocysteine methyltransferase: mtr (101471939).
L-Cystathionine <=> L-Cysteine. L-Cystathionine + H2O <=> L-Cysteine + Ammonia + 2-Oxobutanoate (R01001, EC 4.4.1.1). Catalysed by cystathionine gamma-lyase: cth (101468515).
4-Methylthio-2-oxobutanoic acid => L-Methionine. L-Methionine + H2O + Oxygen <=> 4-Methylthio-2-oxobutanoic acid + Ammonia + Hydrogen peroxide (R00648, EC 1.4.3.2). Catalysed by L-amino-acid oxidase: 101473989, il4i1 (101470741), 101473683, 112431521, 112431528.
S-Adenosyl-L-methionine => S-Adenosyl-L-homocysteine. S-Adenosyl-L-methionine + Glycine <=> S-Adenosyl-L-homocysteine + Sarcosine (R00367, EC 2.1.1.20). Catalysed by glycine N-methyltransferase: gnmt (101484870).
S-Adenosylmethioninamine => 5'-Methylthioadenosine. S-Adenosylmethioninamine + Spermidine <=> 5'-Methylthioadenosine + Spermine (R02869, EC 2.5.1.22). Catalysed by spermine synthase: sms (101475695).
1,2-Dihydroxy-5-(methylthio)pent-1-en-3-one => 3-(Methylthio)propanoate. 1,2-Dihydroxy-5-(methylthio)pent-1-en-3-one + Oxygen <=> 3-(Methylthio)propanoate + Formate + CO (R07363, EC 1.13.11.53). Catalysed by 1,2-dihydroxy-3-keto-5-methylthiopentene dioxygenase: adi1.
L-Homocysteine => L-Methionine. Betaine + L-Homocysteine <=> N,N-Dimethylglycine + L-Methionine (R02821, EC 2.1.1.5). Catalysed by betaine-homocysteine S-methyltransferase: bhmt (101482601), 101464577, 112435685.
L-Homocysteine => L-Methionine. S-Methyl-L-methionine + L-Homocysteine <=> 2 L-Methionine (R11063, EC 2.1.1.10). Catalysed by homocysteine S-methyltransferase: zgc:172121 (101472552).
2-Oxobutanoate <=> (S)-2-Aminobutanoate. (S)-2-Aminobutanoate + 2-Oxoglutarate <=> 2-Oxobutanoate + L-Glutamate (R10991, EC 2.6.1.42). Catalysed by branched-chain amino acid aminotransferase: bcat1 (101486418), bcat2 (101485072).
(S)-2-Aminobutanoate => gamma-L-Glutamyl-L-2-aminobutyrate. ATP + L-Glutamate + (S)-2-Aminobutanoate <=> ADP + Orthophosphate + gamma-L-Glutamyl-L-2-aminobutyrate (R10993, EC 6.3.2.2). Catalysed by glutamate---cysteine ligase catalytic subunit: gclc (101472352); glutamate---cysteine ligase regulatory subunit: gclm (101473626).
gamma-L-Glutamyl-L-2-aminobutyrate => Ophthalmate. ATP + gamma-L-Glutamyl-L-2-aminobutyrate + Glycine <=> ADP + Orthophosphate + Ophthalmate (R10994, EC 6.3.2.3). Catalysed by glutathione synthase: gss (101466390).
2-Oxobutanoate <=> (S)-2-Aminobutanoate. L-Alanine + 2-Oxobutanoate <=> Pyruvate + (S)-2-Aminobutanoate (R10992, EC 2.6.1.44). Catalysed by alanine-glyoxylate transaminase / (R)-3-amino-2-methylpropionate-pyruvate transaminase: agxt2 (101477079).
L-Cysteine <=> Pyruvate. L-Cysteine + H2O <=> Hydrogen sulfide + Pyruvate + Ammonia (R00782, EC 4.4.1.1, 4.4.1.13). Catalysed by kynurenine---oxoglutarate transaminase / cysteine-S-conjugate beta-lyase / glutamine---phenylpyruvate transaminase: kyat1, kyat3; cystathionine gamma-lyase: cth.
L-Cysteine => 3-Sulfino-L-alanine. L-Cysteine + Oxygen <=> 3-Sulfino-L-alanine (R00893, EC 1.13.11.20). Catalysed by cysteine dioxygenase: cdo1 (101466957).
3-Sulfino-L-alanine => 3-Sulfinylpyruvate. 3-Sulfino-L-alanine + 2-Oxoglutarate <=> 3-Sulfinylpyruvate + L-Glutamate (R02619, EC 2.6.1.1). Catalysed by aspartate aminotransferase, cytoplasmic: 101479044, got1l1 (101464376), got1 (101464046); aspartate aminotransferase, mitochondrial: 101481020, got2b (112434739).
Mercaptopyruvate => 3-Mercaptolactate. 3-Mercaptolactate + NAD+ <=> Mercaptopyruvate + NADH + H+ (R03104, EC 1.1.1.27). Catalysed by L-lactate dehydrogenase: ldha (101474340), ldhba (101475396), 101469130, ldhbb (112430013).
Mercaptopyruvate => Pyruvate. Mercaptopyruvate + Thioredoxin <=> Hydrogen sulfide + Pyruvate + Thioredoxin disulfide (R03105, EC 2.8.1.2). Catalysed by thiosulfate/3-mercaptopyruvate sulfurtransferase: mpst (101487463), mpst (101474330).
L-Cysteine <=> Mercaptopyruvate. L-Cysteine + 2-Oxoglutarate <=> Mercaptopyruvate + Glutamate (R00896, EC 2.6.1.1). Catalysed by aspartate aminotransferase, cytoplasmic: 101479044, got1l1, got1; aspartate aminotransferase, mitochondrial: 101481020, got2b.
L-Cysteate <=> 3-Sulfopyruvate. L-Cysteate + 2-Oxoglutarate <=> 3-Sulfopyruvate + L-Glutamate (R02433, EC 2.6.1.1). Catalysed by aspartate aminotransferase, cytoplasmic: 101479044, got1l1, got1; aspartate aminotransferase, mitochondrial: 101481020, got2b.
L-Cystine => Thiocysteine. L-Cystine + H2O <=> Pyruvate + Ammonia + Thiocysteine (R02408, EC 4.4.1.1, 4.4.1.13). Catalysed by kynurenine---oxoglutarate transaminase / cysteine-S-conjugate beta-lyase / glutamine---phenylpyruvate transaminase: kyat1, kyat3; cystathionine gamma-lyase: cth.
L-Serine => Dehydroalanine. L-Serine <=> Dehydroalanine + H2O (R00590, EC 4.3.1.17). Catalysed by L-serine/L-threonine ammonia-lyase: sds (101479205), sdsl (101484046).
O-Phospho-L-serine <=> 3-Phosphonooxypyruvate. O-Phospho-L-serine + 2-Oxoglutarate <=> 3-Phosphonooxypyruvate + L-Glutamate (R04173, EC 2.6.1.52). Catalysed by phosphoserine aminotransferase: psat1 (101477344).
3-Phosphonooxypyruvate <=> 3-Phospho-D-glycerate. 3-Phospho-D-glycerate + NAD+ <=> 3-Phosphonooxypyruvate + NADH + H+ (R01513, EC 1.1.1.95). Catalysed by D-3-phosphoglycerate dehydrogenase / 2-oxoglutarate reductase: phgdh (101474426).
(2R)-3-Sulfolactate <=> 3-Sulfopyruvate. (2R)-3-Sulfolactate + NAD+ <=> 3-Sulfopyruvate + NADH + H+ (R07136, EC 1.1.1.37). Catalysed by malate dehydrogenase: 101463565, mdh1ab (101468982); malate dehydrogenase: mdh2 (101483745).

Compounds on the reference map, across all species
S-Adenosyl-L-methionine; S-Adenosyl-L-homocysteine; Pyruvate; L-Alanine; L-Aspartate; Glutathione; Sulfate; L-Serine; L-Methionine; Sulfite; L-Cysteine; 2-Oxobutanoate; L-Homocysteine; 5'-Methylthioadenosine; 3-Phospho-D-glycerate; L-Homoserine; Hydrogen sulfide; Methanethiol; L-Aspartate 4-semialdehyde; L-Cystine; L-Cysteate; 3-Sulfino-L-alanine; D-Cysteine; Mercaptopyruvate; O-Acetyl-L-serine; O-Phospho-L-serine; O-Acetyl-L-homoserine; O-Phospho-L-homoserine; O-Succinyl-L-homoserine; S-Adenosylmethioninamine; 4-Methylthio-2-oxobutanoic acid; 1-Aminocyclopropane-1-carboxylate; L-Homocystine; Thiocysteine; Dehydroalanine; L-Cystathionine; (S)-2-Aminobutanoate; L-Methionine S-oxide; 4-Phospho-L-aspartate; 5-Methylthio-D-ribose; N-Formylmethionine; 3-Phosphonooxypyruvate; S-Inosyl-L-homocysteine; S-Ribosyl-L-homocysteine; S-Methyl-5-thio-D-ribose 1-phosphate; S-Methyl-5-thio-D-ribulose 1-phosphate; Nicotianamine; Aminoacyl-L-methionine; S-Glutathionyl-L-cysteine; 3-Sulfinylpyruvate; 3-Sulfopyruvate; 3-Mercaptolactate; S-Sulfo-L-cysteine; Ethylene; 3-(Methylthio)propanoate; Sulfur dioxide; 1-Deoxy-D-xylulose 5-phosphate; HSO3-; (S)-3-Sulfolactate; (2R)-3-Sulfolactate; 1,2-Dihydroxy-5-(methylthio)pent-1-en-3-one; 2,3-Diketo-5-methylthiopentyl-1-phosphate; 2-Hydroxy-3-keto-5-methylthiopentenyl-1-phosphate; N-Acyl-L-homoserine lactone; 5'-S-Methyl-5'-thioinosine; gamma-L-Glutamyl-L-2-aminobutyrate; Ophthalmate; S-Methyl-1-thio-D-xylulose 5-phosphate

Modules complete in this genome
Methionine degradation (M00035)
Methionine salvage pathway (M00034)
Cysteine biosynthesis, homocysteine + serine => cysteine (M00338)

Related pathways
Glycolysis / Gluconeogenesis; Alanine, aspartate and glutamate metabolism; Glycine, serine and threonine metabolism; Valine, leucine and isoleucine biosynthesis; Taurine and hypotaurine metabolism; Glutathione metabolism; Pyruvate metabolism; Propanoate metabolism; Pantothenate and CoA biosynthesis; Terpenoid backbone biosynthesis; Sulfur metabolism
